Chorismate biosynthesis in Vreelandella subterranea

Class: Metabolic intermediate biosynthesis. Proteins placed by automatic annotation (unreviewed entries).

Sub-pathway: chorismate from D-erythrose 4-phosphate and phosphoenolpyruvate
Step 1 of 7: 3-deoxy-7-phosphoheptulonate synthase (EC 2.5.1.54). Genes: SAMN04487958_10244 (A0A1H9QPW6), SAMN04487958_106106 (A0A1H9U662)
  D-erythrose 4-phosphate + phosphoenolpyruvate + H2O = 7-phospho-2-dehydro-3-deoxy-D-arabino-heptonate + phosphate [RHEA:14717]
Step 2 of 7: 3-dehydroquinate synthase (EC 4.2.3.4). Genes: aroB (SAMN04487958_11346, A0A1H9W9P0)
  7-phospho-2-dehydro-3-deoxy-D-arabino-heptonate = 3-dehydroquinate + phosphate [RHEA:21968]
Step 3 of 7: 3-dehydroquinate dehydratase (EC 4.2.1.10). Genes: aroQ (SAMN04487958_101428, A0A1H9PVR2)
  3-dehydroquinate = 3-dehydroshikimate + H2O [RHEA:21096]
Step 4 of 7: shikimate dehydrogenase (NADP(+)) (EC 1.1.1.25). Genes: aroE (SAMN04487958_10631, A0A1H9U2L3)
  shikimate + NADP(+) = 3-dehydroshikimate + NADPH + H(+) [RHEA:17737]
Step 5 of 7: shikimate kinase (EC 2.7.1.71). Genes: aroK (SAMN04487958_11345, A0A1H9W9C0)
  shikimate + ATP = 3-phosphoshikimate + ADP + H(+) [RHEA:13121]
Step 6 of 7: 3-phosphoshikimate 1-carboxyvinyltransferase (EC 2.5.1.19). Genes: aroA (SAMN04487958_11235, A0A1H9W3C7)
  3-phosphoshikimate + phosphoenolpyruvate = 5-O-(1-carboxyvinyl)-3-phosphoshikimate + phosphate [RHEA:21256]
Step 7 of 7: chorismate synthase (EC 4.2.3.5). Genes: aroC (SAMN04487958_10782, A0A1H9UM74)
  5-O-(1-carboxyvinyl)-3-phosphoshikimate = chorismate + phosphate [RHEA:21020]
